# Biotin metabolism - Corynebacterium pseudokroppenstedtii
KEGG pathway cpsk00780
Organism: Corynebacterium pseudokroppenstedtii (Prokaryotes > Bacteria > Actinomycetota > Corynebacterium)
Genes are placed on KEGG's reference pathway by orthology. The organism may not use every step.
Only part of this genome's gene assignments is listed here.
Class: Metabolism > Metabolism of cofactors and vitamins

Biotin (vitamin H or vitamin B7) is the essential cofactor of biotin-dependent carboxylases, such as pyruvate carboxylase and acetyl-CoA carboxylase. Mammals cannot synthesize biotin, while in bacteria, fungi, and plants it is synthesized from pimelate thioester through different pathways. In E. coli and many organisms, pimelate thioester is derived from malonyl-ACP. The pathway starts with the methylation to malonyl-ACP methyl ester, followed by the fatty acid chain elongation cycle to form pimeloyl-ACP methyl ester, which is then demethylated to form pimeloyl-ACP. Pimeloyl-ACP is converted to biotin through the final four steps in the biotin bicyclic ring assembly, which are conserved among biotin-producing organisms. In B. subtilis, biotin is derived from pimeloyl-ACP formed by oxidative cleavage of long-chain acyl-ACPs. Some bacteria synthesize biotin from pimeloyl-CoA derived from pimelate. Biotin is covalently attached to biotin-dependent carboxylase by biotin protein ligase, also known as holocarboxylase synthase in mammals, to form an active holocarboxylase. After degradation of the biotinylated carboxylase into biocytin, it is further degraded by biotinidase to release free biotin, which is recycled in holocarboxylase synthesis. Biotin is catabolized by beta-oxidation of the valeric acid side chain or oxidation of sulfur in the heterocyclic ring.

## Biotin biosynthesis, pimeloyl-ACP/CoA => biotin (module M00123, complete in this genome)
(1) Pimeloyl-[acyl-carrier protein] => 8-Amino-7-oxononanoate. Reaction R10124.
(2) New starting compound: Pimeloyl-CoA => 8-Amino-7-oxononanoate. Reaction R03210.
(3) 8-Amino-7-oxononanoate => 7,8-Diaminononanoate. S-Adenosyl-L-methionine + 8-Amino-7-oxononanoate <=> S-Adenosyl-4-methylthio-2-oxobutanoate + 7,8-Diaminononanoate (R03231, EC 2.6.1.62). Catalysed by adenosylmethionine---8-amino-7-oxononanoate aminotransferase: Q0N40_04625.
(4) 7,8-Diaminononanoate => Dethiobiotin. ATP + 7,8-Diaminononanoate + CO2 <=> ADP + Orthophosphate + Dethiobiotin (R03182, EC 6.3.3.3). Catalysed by dethiobiotin synthetase: bioD (Q0N40_04630).
(5) Dethiobiotin => Biotin. Dethiobiotin + Sulfur donor + 2 S-Adenosyl-L-methionine + 2 e- + 2 H+ <=> Biotin + 2 L-Methionine + 2 5'-Deoxyadenosine (R01078, EC 2.8.1.6). Catalysed by biotin synthase: bioB (Q0N40_04225).

## Further reactions
* 8-Amino-7-(carboxyamino)nonanoate => Dethiobiotin. 8-Amino-7-(carboxyamino)nonanoate + ATP <=> Dethiobiotin + ADP + Orthophosphate (R12934, EC 6.3.3.3). Catalysed by dethiobiotin synthetase: bioD.

## Modules complete in this genome
* Biotin biosynthesis, pimeloyl-ACP/CoA => biotin (M00123)
